Organism: Octadecabacter ascidiaceicola. Proteins placed by automatic annotation (unreviewed entries).

Sub-pathway: sn-glycerol 3-phosphate from glycerol
Step 1 of 1: glycerol kinase (EC 2.7.1.30). Genes: glpK (OCA8868_00325, A0A238JNK7)
  glycerol + ATP = sn-glycerol 3-phosphate + ADP + H(+) [RHEA:21644]

Pathway: glycerol degradation via glycerol kinase pathway (polyol metabolism) in Octadecabacter ascidiaceicola.
